fructan degradation

Organism: Brassica rapa ssp. Pekinensis
Source: ChinesecabbageCyc enzyme list, placed on PMN pathways by enzyme name (computationally predicted pathway/genome database)

Steps:
1. a levan + H2O => D-fructofuranose + sucrose (EC 3.2.1.-; RXN-12220)
   no enzyme is linked to this step in the database
2. 6G,6-kestotetraose + H2O <=> 6G-kestotriose + D-fructose (EC 3.2.1.-; RXN-1863)
   no enzyme is linked to this step in the database
3. 1-kestotriose + H2O => D-fructofuranose + sucrose (EC 3.2.1.80; RXN-1841)
   enzyme: fructan 1-exohydrolase, encoded by BRAA06G000750.3.5C

Genes (1): BRAA06G000750.3.5C

Identifier: PWY-862
Synonyms: fructan mobilization
Pathway class: Sugar Biosynthesis; Polysaccharide Degradation
Expected taxonomic range: Embryophyta
Evidence in the reference record: computational

Summary (from the reference record of this pathway):
Fructans are soluble linear or branched polymers of fructose that have β-2,1- or β-2,6-linkage. They are among the few abundant storage carbohydrates in plants and are accumulated in roots, tubers, bulbs, stems, leaves, and seeds. In addition to their function as storage carbohydrates, fructans may have functions involved in drought and cold tolerance. Fructans are mobilized (or degraded) to fructose in the vacuole where they were initially accumulated. In plants, the degradation of fructans is catalyzed by fructan 1-exohydrolase which hydrolyzes the β-2,1-linkages and /or fructan 6-exohydrolase which hydrolyzes the β-2,6-linkages. The released fructose re-enters cell metabolism in the cytosol. Defoliation of grasses by grazing, mowing and cutting requires that they rejuvenate and regrow for survival. This kind of regrowth is a poorly understood phenomenon; temperate grasses which accumulate fructans, when defoliated induce the activity of fructan exohydrolases. This enzyme degrades fructans to provide the carbon source for regrowth [PMID 21317211]
